Dimethylallyl diphosphate biosynthesis in Tatumella ptyseos ATCC 33301

Class: Isoprenoid biosynthesis. Proteins placed by automatic annotation (unreviewed entries).

Sub-pathway: dimethylallyl diphosphate from (2E)-4-hydroxy-3-methylbutenyl diphosphate
Step 1 of 1: 4-hydroxy-3-methylbut-2-enyl diphosphate reductase (EC 1.17.7.4). Genes: ispH (GTPT_1139, A0A085JJG0)
  dimethylallyl diphosphate + 2 oxidized [2Fe-2S]-[ferredoxin] + H2O = (2E)-4-hydroxy-3-methylbut-2-enyl diphosphate + 2 reduced [2Fe-2S]-[ferredoxin] + 2 H(+) [RHEA:24825]
  isopentenyl diphosphate + 2 oxidized [2Fe-2S]-[ferredoxin] + H2O = (2E)-4-hydroxy-3-methylbut-2-enyl diphosphate + 2 reduced [2Fe-2S]-[ferredoxin] + 2 H(+) [RHEA:24488]

Sub-pathway: dimethylallyl diphosphate from isopentenyl diphosphate
Step 1 of 1: isopentenyl-diphosphate Delta-isomerase (EC 5.3.3.2). Genes: idi (GTPT_2788, A0A085JC60)
  isopentenyl diphosphate = dimethylallyl diphosphate [RHEA:23284]
